Pathway: Notch signaling pathway - Ctenocephalides felis (cat flea)
KEGG pathway cfel04330
Organism: Ctenocephalides felis (cat flea) (Eukaryotes > Animals > Insects > other Insecta)
Genes are placed on KEGG's reference pathway by orthology. The organism may not use every step.
Class: Environmental Information Processing > Signal transduction

[Interactions and regulation (reference wiring, genes placed by orthology)]
- 113376605 [FNG]/113378720 [FNG] activates and inhibits N.
- N activates 113370056 [DTX]/113371225 [DTX].
- N is linked to Su(H) via Notch intracellular domain.
- Su(H) binds 113369911 [SNW1]/113371587 [SNW1].
- Su(H) induces expression of Hey.
- Delta activates N.
- Tace activates N.
- 113366509 [NUMBL]/113366510 [NUMBL] inhibits N.
- The complex of aph-1 + Psn + pen-2 + Nct activates N.
- nej/113367013 [EP300] activates Su(H).
- 113384707 [DVL] inhibits N.
- The complex of 113387594 [HDAC1_2]/113387682 [HDAC1_2] + CtBP inhibits Su(H).
- The complex of 113387594 [HDAC1_2]/113387682 [HDAC1_2] + 113363883 [GRO]/113365657 [GRO]/113382791 [GRO] inhibits Su(H).
- The complex of 113387594 [HDAC1_2]/113387682 [HDAC1_2] + 113372486 [CIR]/113372666 [CIR] inhibits Su(H).
- Atx-1 inhibits Su(H).

[Genes]
- Delta (113377797): neurogenic locus protein delta [K06051]
- 113376605: fringe glycosyltransferase-like [K05948; EC 2.4.1.222]
- 113378720: fringe glycosyltransferase-like [K05948; EC 2.4.1.222]
- N (113387535): neurogenic locus Notch protein [K02599]
- Su(H) (113373168): suppressor of hairless protein [K06053]
- Hey (113375583): hairy/enhancer-of-split related with YRPW motif protein [K09091]
- 113384707: segment polarity protein dishevelled-like [K02353]
- 113366509: protein numb-like [K06057]
- 113366510: protein numb-like isoform X1 [K06057]
- 113370056: protein deltex-like [K06058; EC 2.3.2.27]
- 113371225: protein deltex-like [K06058; EC 2.3.2.27]
- Tace (113372468): ADAM 17-like protease isoform X1 [K06059; EC 3.4.24.86]
- Psn (113384980): presenilin homolog isoform X1 [K04505; EC 3.4.23.-]
- pen-2 (113370606): gamma-secretase subunit pen-2 [K06170]
- Nct (113384939): nicastrin [K06171]
- aph-1 (113385237): gamma-secretase subunit Aph-1 [K06172]
- 113367013: histone acetyltransferase p300-like [K04498; EC 2.3.1.48]
- nej (113368392): CREB-binding protein [K04498; EC 2.3.1.48]
- 113369911: puff-specific protein Bx42-like [K06063]
- 113371587: puff-specific protein Bx42-like [K06063]
- CtBP (113377242): C-terminal-binding protein [K04496; EC 1.1.1.428]
- 113363883: LOW QUALITY PROTEIN: protein groucho-like [K04497]
- 113365657: protein groucho-like isoform X1 [K04497]
- 113382791: transducin-like enhancer protein 4 [K04497]
- 113372486: corepressor interacting with RBPJ 1-like [K06066]
- 113372666: LOW QUALITY PROTEIN: corepressor interacting with RBPJ 1-like [K06066]
- 113387594: histone deacetylase Rpd3 isoform X1 [K06067; EC 3.5.1.98]
- 113387682: LOW QUALITY PROTEIN: histone deacetylase Rpd3-like [K06067; EC 3.5.1.98]
- Atx-1 (113387623): uncharacterized protein LOC113387623 [K23616]
